Gluconeogenesis in Drosophila virilis

Class: Carbohydrate biosynthesis. Proteins placed by automatic annotation (unreviewed entries).

Member: fructose-bisphosphatase (EC 3.1.3.11). Genes: Dvir\GJ14680 (Dvir_GJ14680, B4LVH0)
  beta-D-fructose 1,6-bisphosphate + H2O = beta-D-fructose 6-phosphate + phosphate [RHEA:11064]
Member: triose-phosphate isomerase (EC 5.3.1.1). Genes: Dvir\GJ10377 (Dvir_GJ10377, B4M6J4)
  D-glyceraldehyde 3-phosphate = dihydroxyacetone phosphate [RHEA:18585]
Member: pyruvate carboxylase (EC 6.4.1.1). Genes: Dvir\GJ20479 (Dvir_GJ20479, B4LNU9), Dvir\GJ20478 (Dvir_GJ20478, B4LNV0)
  hydrogencarbonate + pyruvate + ATP = oxaloacetate + ADP + phosphate + H(+) [RHEA:20844]
